Degradation of flavonoids - Pseudomonas synxantha LBUM223
KEGG pathway pfb00946
Organism: Pseudomonas synxantha LBUM223 (Prokaryotes > Bacteria > other Gammaproteobacteria > Pseudomonas)
Derived from the reference map by orthology, which does not show that the pathway is active here.
Class: Metabolism > Biosynthesis of other secondary metabolites

Flavonoids are polyphenolic compounds with the C6-C3-C6 skeleton structure. Natural flavonoids, including their O-glycoside and C-glycoside forms, are synthesized as plant secondary metabolites and thus ubiquitously found in foods of plant origin. Because of the potential health benefits of dietary flavonoids, there has been much interest in characterizing the involvement of gut microbiome and identifying key metabolites and their interactions. For example, equol metabolized from soy products is known to have estrogenic activity.

Reactions:
* Daidzin => Daidzein. Daidzin + H2O <=> Daidzein + beta-D-Glucose (R13051, EC 3.2.1.21). Catalysed by beta-glucosidase: VO64_4553.
* Genistin => Genistein. Genistin + H2O <=> Genistein + beta-D-Glucose (R13052, EC 3.2.1.21). Catalysed by beta-glucosidase: VO64_4553.
* Isoquercitrin => Quercetin. Isoquercitrin + H2O <=> Quercetin + beta-D-Glucose (R13065, EC 3.2.1.21). Catalysed by beta-glucosidase: VO64_4553.
* Naringenin 7-O-beta-D-glucoside => Naringenin. Naringenin 7-O-beta-D-glucoside + H2O <=> Naringenin + beta-D-Glucose (R13081, EC 3.2.1.21). Catalysed by beta-glucosidase: VO64_4553.
